One subsystem of EMBL GEMs Litorimicrobium taeanense DSM 22007, a genome-scale metabolic model of Litorimicrobium taeanense DSM 22007: 74 reactions and 3 genes.
The model file names no subsystems; reactions are grouped by the subsystem or pathway that their identifiers have in BiGG, VMH, KEGG or MetaCyc, so a group may be only a fragment of its pathway.

reaction | equation | compartment | EC | gene rule | PMID
23cAMP transport via diffusion (extracellular to periplasm) | 2',3'-Cyclic AMP [extracellular space] <-> 2',3'-Cyclic AMP [periplasm] | several | - | - | -
23cCMP transport via diffusion (extracellular to periplasm) | 2',3'-Cyclic CMP [extracellular space] <-> 2',3'-Cyclic CMP [periplasm] | several | - | - | -
23cGMP transport via diffusion (extracellular to periplasm) | 2',3'-Cyclic GMP [extracellular space] <-> 2',3'-Cyclic GMP [periplasm] | several | - | - | -
23cUMP transport via diffusion (extracellular to periplasm) | 2',3'-Cyclic UMP [extracellular space] <-> 2',3'-Cyclic UMP [periplasm] | several | - | - | -
3 hydroxyphenylacetic acid transport via diffusion extracellular to periplasm | 3 Hydroxyphenylacetic acid [extracellular space] <-> 3 Hydroxyphenylacetic acid [periplasm] | several | - | - | -
LalaDgluMdap (tripeptide) transport via diffusion (extracellular to periplasm) | L-alanine-D-glutamate-meso-2,6-diaminoheptanedioate [extracellular space] <-> L-alanine-D-glutamate-meso-2,6-diaminoheptanedioate [periplasm] | several | - | - | -
LalaDgluMdapDala (pentapeptide) transport via diffusion (extracellular to periplasm) | L-alanine-D-glutamate-meso-2,6-diaminoheptanedioate-D-alanine [extracellular space] <-> L-alanine-D-glutamate-meso-2,6-diaminoheptanedioate-D-alanine [periplasm] | several | - | - | -
Acetate transport via diffusion (extracellular to periplasm) | Acetate [extracellular space] <-> Acetate [periplasm] | several | - | WP_090268883.1 or WP_090270300.1 | -
Agmatine transport via diffusion (extracellular to periplasm) | Agmatine [extracellular space] <-> Agmatine [periplasm] | several | - | - | -
GlcNAc-anhMurNAc transport via diffusion (extracellular to periplasm) | N-Acetyl-D-glucosamine(anhydrous)N-Acetylmuramic acid [extracellular space] <-> N-Acetyl-D-glucosamine(anhydrous)N-Acetylmuramic acid [periplasm] | several | - | - | -
L-aspartate transport via diffusion (extracellular to periplasm) | L-Aspartate [extracellular space] <-> L-Aspartate [periplasm] | several | - | - | -
Butanesulfonate transport via diffusion (extracellular to periplasm) | Butanesulfonate [extracellular space] <-> Butanesulfonate [periplasm] | several | - | WP_090268883.1 or WP_090270300.1 | -
Butyrate transport via diffusion (extracellular to periplasm) | Butyrate (n-C4:0) [extracellular space] <-> Butyrate (n-C4:0) [periplasm] | several | - | WP_090268883.1 or WP_090270300.1 | -
Calcium (Ca+2) transport via diffusion (extracellular to periplasm) | Calcium [extracellular space] <-> Calcium [periplasm] | several | 3.6.3.8 | WP_090268883.1 or WP_090270300.1 | -
Cadmium (Cd+2) transport via diffusion (extracellular to periplasm) | Cadmium [extracellular space] <-> Cadmium [periplasm] | several | - | WP_090268883.1 or WP_090270300.1 | -
L-Cysteinylglycine transport via diffusion (extracellular to periplasm) | Cys-Gly [extracellular space] <-> Cys-Gly [periplasm] | several | - | - | -
Chloride (Cl-1) transport via diffusion (extracellular to periplasm) | Chloride [extracellular space] <-> Chloride [periplasm] | several | - | WP_090268883.1 or WP_090270300.1 | -
CO2 transport via diffusion (extracellular to periplasm) | CO2 [extracellular space] <-> CO2 [periplasm] | several | - | WP_090268883.1 or WP_090270300.1 | -
Cobalt (Co+2) transport via diffusion (extracellular to periplasm) | Co2+ [extracellular space] <-> Co2+ [periplasm] | several | - | WP_090268883.1 or WP_090270300.1 | -
Copper (Cu+2) transport via diffusion (extracellular to periplasm) | Cu2+ [extracellular space] <-> Cu2+ [periplasm] | several | - | WP_090268883.1 or WP_090270300.1 | -
Copper (Cu+1) transport via diffusion (extracellular to periplasm) | Cu+ [extracellular space] <-> Cu+ [periplasm] | several | - | WP_090268883.1 or WP_090270300.1 | -
L-cysteine transport via diffusion (extracellular to periplasm) | L-Cysteine [extracellular space] <-> L-Cysteine [periplasm] | several | - | - | -
Cytidine transport via diffusion (extracellular to periplasm) | Cytidine [extracellular space] <-> Cytidine [periplasm] | several | - | - | -
D-Alanine transport via diffusion (extracellular to periplasm) | D-Alanine [extracellular space] <-> D-Alanine [periplasm] | several | - | - | -
Decanoate transport via diffusion (extracellular to periplasm) | Decanoate (n-C10:0) [extracellular space] <-> Decanoate (n-C10:0) [periplasm] | several | - | - | -
Ethanol transport via diffusion (extracellular to periplasm) | Ethanol [extracellular space] <-> Ethanol [periplasm] | several | - | WP_090268883.1 or WP_090270300.1 | -
Iron (II) transport via diffusion (extracellular to periplasm) | Fe2+ [extracellular space] <-> Fe2+ [periplasm] | several | - | WP_090268883.1 or WP_090270300.1 | -
Iron (III) transport via diffusion (extracellular to periplasm) | Fe3+ [extracellular space] <-> Fe3+ [periplasm] | several | - | WP_090268883.1 or WP_090270300.1 | -
Formamide transport via diffusion extracellular to periplasm | Formamide [extracellular space] <-> Formamide [periplasm] | several | - | - | -
Formate transport via diffusion (extracellular to periplasm) | Formate [extracellular space] <-> Formate [periplasm] | several | - | WP_090268883.1 or WP_090270300.1 | -
Glycero-3-phosphocholine transport via diffusion (extracellular to periplasm) | Sn-Glycero-3-phosphocholine [extracellular space] <-> Sn-Glycero-3-phosphocholine [periplasm] | several | - | - | -
Glycero-3-phospho-1-inositol transport via diffusion (extracellular to periplasm) | Sn-Glycero-3-phospho-1-inositol [extracellular space] <-> Sn-Glycero-3-phospho-1-inositol [periplasm] | several | - | - | -
Glycerophosphserine transport via diffusion (extracellular to periplasm) | Glycerophosphoserine [extracellular space] <-> Glycerophosphoserine [periplasm] | several | - | - | -
D-glucuronat transport via diffusion (extracellular to periplasm) | D-Glucuronate [extracellular space] <-> D-Glucuronate [periplasm] | several | - | WP_090268883.1 or WP_090270300.1 | -
Glycine betaine transport via diffusion (extracellular to periplasm) | Glycine betaine [extracellular space] <-> Glycine betaine [periplasm] | several | - | - | -
Glycerol-2-phosphate transport via diffusion (extracellular to periplasm) | Glycerol 2-phosphate [extracellular space] <-> Glycerol 2-phosphate [periplasm] | several | - | - | -
Glycerol transport via diffusion (extracellular to periplasm) | Glycerol [extracellular space] <-> Glycerol [periplasm] | several | - | WP_090268883.1 or WP_090270300.1 | -
Glycine transport via diffusion (extracellular to periplasm) | Glycine [extracellular space] <-> Glycine [periplasm] | several | - | - | -
Guanosine transport via diffusion (extracellular to periplasm) | Guanosine [extracellular space] <-> Guanosine [periplasm] | several | - | - | -
Glutathione transport via diffusion (extracellular to periplasm) | Reduced glutathione [extracellular space] <-> Reduced glutathione [periplasm] | several | - | - | -
H2O transport via diffusion (extracellular to periplasm) | H2O [extracellular space] <-> H2O [periplasm] | several | - | WP_090268095.1 or WP_090268883.1 or WP_090270300.1 (can also be spontaneous) | -
H2s transport via diffusion (extracellular to periplasm) | Hydrogen sulfide [extracellular space] <-> Hydrogen sulfide [periplasm] | several | - | - | -
Hydrogen transport via diffusion (extracellular to periplasm) | H2 [extracellular space] <-> H2 [periplasm] | several | - | WP_090268883.1 or WP_090270300.1 | -
L-histidine transport via diffusion (extracellular to periplasm) | L-Histidine [extracellular space] <-> L-Histidine [periplasm] | several | - | - | -
Proton transport via diffusion (extracellular to periplasm) | H+ [extracellular space] <-> H+ [periplasm] | several | - | WP_090268883.1 or WP_090270300.1 | -
Hypoxanthine transport via diffusion (extracellular to periplasm) | Hypoxanthine [extracellular space] <-> Hypoxanthine [periplasm] | several | - | WP_090268883.1 or WP_090270300.1 | -
L-isoleucine transport via diffusion (extracellular to periplasm) | L-Isoleucine [extracellular space] <-> L-Isoleucine [periplasm] | several | - | WP_090268883.1 or WP_090270300.1 | -
Potassium transport via diffusion (extracellular to periplasm) | Potassium [extracellular space] <-> Potassium [periplasm] | several | - | WP_090268883.1 or WP_090270300.1 | -
L-leucine transport via diffusion (extracellular to periplasm) | L-Leucine [extracellular space] <-> L-Leucine [periplasm] | several | - | WP_090268883.1 or WP_090270300.1 | -
L-lysine transport via diffusion (extracellular to periplasm) | L-Lysine [extracellular space] <-> L-Lysine [periplasm] | several | - | WP_090268883.1 or WP_090270300.1 | -
Methanol transport via diffusion (extracellular to periplasm) | Methanol [extracellular space] <-> Methanol [periplasm] | several | - | WP_090268883.1 or WP_090270300.1 | -
L-methionine transport via diffusion (extracellular to periplasm) | L-Methionine [extracellular space] <-> L-Methionine [periplasm] | several | - | - | -
Magnesium (Mg+2) transport via diffusion (extracellular to periplasm) | Magnesium [extracellular space] <-> Magnesium [periplasm] | several | - | WP_090268883.1 or WP_090270300.1 | -
Manganese (Mn+2) transport via diffusion (extracellular to periplasm) | Mn2+ [extracellular space] <-> Mn2+ [periplasm] | several | - | WP_090268883.1 or WP_090270300.1 | -
Molybdate transport via diffusion (extracellular to periplasm) | Molybdate [extracellular space] <-> Molybdate [periplasm] | several | - | WP_090268883.1 or WP_090270300.1 | -
Methanesulfonate transport via diffusion (extracellular to periplasm) | Methanesulfonate [extracellular space] <-> Methanesulfonate [periplasm] | several | - | WP_090268883.1 or WP_090270300.1 | -
Sodium transport via diffusion (extracellular to periplasm) | Sodium [extracellular space] <-> Sodium [periplasm] | several | - | WP_090268883.1 or WP_090270300.1 | -
Ammonia transport via diffusion (extracellular to periplasm) | Ammonium [extracellular space] <-> Ammonium [periplasm] | several | - | WP_090268883.1 or WP_090270300.1 (can also be spontaneous) | -
Nickel transport via diffusion (extracellular to periplasm) | Nickel [extracellular space] <-> Nickel [periplasm] | several | - | WP_090268883.1 or WP_090270300.1 | -
Nitrite transport via diffusion (extracellular to periplasm) | Nitrite [extracellular space] <-> Nitrite [periplasm] | several | - | WP_090268883.1 or WP_090270300.1 | -
Nitrate transport via diffusion (extracellular to periplasm) | Nitrate [extracellular space] <-> Nitrate [periplasm] | several | - | WP_090268883.1 or WP_090270300.1 | -
Octanoate transport via diffusion (extracellular to periplasm) | Octanoate (n-C8:0) [extracellular space] <-> Octanoate (n-C8:0) [periplasm] | several | - | - | -
Phosphate transport via diffusion (extracellular to periplasm) | Phosphate [extracellular space] <-> Phosphate [periplasm] | several | - | WP_090268883.1 or WP_090270300.1 | -
Propionate transport via diffusion | Propionate (n-C3:0) [extracellular space] <-> Propionate (n-C3:0) [periplasm] | several | - | WP_090268883.1 or WP_090270300.1 | -
L-Prolinylglycine transport via diffusion (extracellular to periplasm) | L-Prolinylglycine [extracellular space] <-> L-Prolinylglycine [periplasm] | several | - | - | -
Pyruvate transport via diffusion (extracellular to periplasm) | Pyruvate [extracellular space] <-> Pyruvate [periplasm] | several | - | WP_090268883.1 or WP_090270300.1 | -
Ribose transport via diffusion (extracellular to periplasm) | D-Ribose [extracellular space] <-> D-Ribose [periplasm] | several | - | - | -
Sulfite transport via diffusion (extracellular to periplasm) | Sulfite [extracellular space] <-> Sulfite [periplasm] | several | - | WP_090268883.1 or WP_090270300.1 | -
Sulfate transport via diffusion (extracellular to periplasm) | Sulfate [extracellular space] <-> Sulfate [periplasm] | several | - | WP_090268883.1 or WP_090270300.1 | -
Taurine transport via diffusion (extracellular to periplasm) | Taurine [extracellular space] <-> Taurine [periplasm] | several | - | WP_090268883.1 or WP_090270300.1 | -
Thiosulfate transport via diffusion (extracellular to periplasm) | Thiosulfate [extracellular space] <-> Thiosulfate [periplasm] | several | - | WP_090268883.1 or WP_090270300.1 | -
L-valine transport via diffusion (extracellular to periplasm) | L-Valine [extracellular space] <-> L-Valine [periplasm] | several | - | WP_090268883.1 or WP_090270300.1 | -
L-xylulose transport via diffusion (extracellular to periplasm) | L-Xylulose [extracellular space] <-> L-Xylulose [periplasm] | several | - | - | -
Zinc (Zn+2) transport via diffusion (extracellular to periplasm) | Zinc [extracellular space] <-> Zinc [periplasm] | several | - | WP_090268883.1 or WP_090270300.1 | -

Subsystem: Transport, Outer Membrane Porin